Lycopene biosynthesis in Capsicum annuum

Class: Carotenoid biosynthesis. Proteins placed by automatic annotation (unreviewed entries).

Member: 15-cis-phytoene desaturase (EC 1.3.5.5). Genes: T459_10988 (A0A1U8FU73)
  2 a plastoquinone + 15-cis-phytoene = 9,9',15-tri-cis-zeta-carotene + 2 a plastoquinol [RHEA:30287]
Member: 9,9'-di-cis-zeta-carotene desaturase (EC 1.3.5.6). Genes: T459_22248 (A0A2G2YZA3)
  9,9'-di-cis-zeta-carotene + 2 a quinone = 7,7',9,9'-tetra-cis-lycopene + 2 a quinol [RHEA:30955]
Member: prolycopene isomerase (EC 5.2.1.13). Genes: T459_26312 (A0A1U8F6R6)
  7,7',9,9'-tetra-cis-lycopene = all-trans-lycopene [RHEA:30971]
